Organism: Archaeoglobus profundus DSM 5631. Proteins placed by automatic annotation (unreviewed entries).

Sub-pathway: GMP from XMP (L-Gln route)
Step 1 of 1: GMP synthase (glutamine-hydrolyzing) (EC 6.3.5.2). Genes: guaAB (Arcpr_1019, D2RD85), guaAA (Arcpr_0933, D2RI69)
  XMP + L-glutamine + ATP + H2O = GMP + L-glutamate + AMP + diphosphate + 2 H(+) [RHEA:11680]

Pathway: GMP biosynthesis (purine metabolism) in Archaeoglobus profundus DSM 5631.
